A KEGG organism pathway
Organism: Neodiprion pinetum (white pine sawfly) (Eukaryotes > Animals > Insects > Hymenoptera)
Derived from the reference map by orthology, which does not show that the pathway is active here.

## Interactions and regulation (reference wiring, genes placed by orthology)
* Hrs binds TSG101.
* Ran binds emb.
* Cdk9 phosphorylates Nelf-A group (Nelf-A, NELF-B, TH1, Nelf-E, isoform [TH1L]) and spt4/Spt5.

## Genes
* BicD (124210664): protein bicaudal [K18739]
* isoform: X1 [K15181, K18739]
* 124223976: putative peptidyl-prolyl cis-trans isomerase dodo [K09578; EC 5.2.1.8]
* Snr1 (124215071): SWI/SNF-related matrix-associated actin-dependent regulator of chromatin subfamily [K11648]
* Tnpo-SR (124214151): transportin-3 [K15436]
* 124212393: nuclear pore complex protein Nup153 [K14296]
* KAT2A (124217769): histone acetyltransferase KAT2A [K06062; EC 2.3.1.48]
* Cdk9 (124212674): cyclin-dependent kinase 9 [K02211; EC 2.7.11.22, 2.7.11.23]
* Nelf-A (124222915): negative elongation factor [K15179]
* NELF-B (124212437): negative elongation factor [K15180]
* TH1 (124222918): negative elongation factor [K15181]
* Nelf-E (124213467): negative elongation factor E [K15182]
* spt4 (124211431): transcription elongation factor SPT4 [K15171]
* Spt5 (124218247): transcription elongation factor SPT5 [K15172]
* emb (124213828): exportin-1 [K14290]
* Ran (124212412): GTP-binding nuclear protein Ran [K07936]
* Fur2 (124220839): furin-like protease 2 isoform X1 [K01349; EC 3.4.21.75]
* 124221153: furin-like protease 1 isoform X1 [K01349; EC 3.4.21.75]
* Hrs (124213188): hepatocyte growth factor-regulated tyrosine kinase substrate isoform X1 [K12182]
* TSG101 (124213087): tumor susceptibility gene 101 protein [K12183]
* Vps20 (124220224): charged multivesicular body protein 6 [K12195]
* shrb (124219889): charged multivesicular body protein 4 [K12194]
* ALiX (124222646): programmed cell death 6-interacting protein [K12200]
* Vps4 (124213314): vacuolar protein sorting-associated protein 4 [K12196]

The pathway described above: Viral life cycle - HIV-1 - Neodiprion pinetum (white pine sawfly)
KEGG pathway npt03250
Class: Genetic Information Processing > Information processing in viruses
